Regulon: Zpz_sc00047.1.g00410.1.am.mk targets (part 1 of 7)
Species: Zoysia pacifica
Database: PlantRegMap
Method: promoter motif matches that lie in conserved elements or pass the FunTFBS conservation filter

Targets with a functional binding site (FunTFBS) (1030):
Zpz_sc00001.1.g00490.1.sm.mkhc, Zpz_sc00001.1.g00670.1.sm.mkhc, Zpz_sc00001.1.g00870.1.sm.mkhc, Zpz_sc00001.1.g01160.1.sm.mkhc, Zpz_sc00001.1.g02490.1.sm.mk, Zpz_sc00001.1.g02550.1.sm.mkhc, Zpz_sc00002.1.g01080.1.sm.mkhc, Zpz_sc00003.1.g00710.1.sm.mk, Zpz_sc00003.1.g01360.1.sm.mkhc, Zpz_sc00003.1.g02020.1.sm.mk, Zpz_sc00004.1.g00400.1.sm.mkhc, Zpz_sc00004.1.g00540.1.am.mk, Zpz_sc00004.1.g00710.1.am.mk, Zpz_sc00004.1.g01100.1.sm.mkhc, Zpz_sc00005.1.g00250.1.am.mkhc, Zpz_sc00007.1.g00330.1.sm.mk, Zpz_sc00007.1.g00650.1.am.mk, Zpz_sc00010.1.g00260.1.am.mk, Zpz_sc00010.1.g00460.1.sm.mkhc, Zpz_sc00011.1.g00280.1.am.mk, Zpz_sc00011.1.g00710.1.am.mk, Zpz_sc00012.1.g00310.1.sm.mk, Zpz_sc00012.1.g00690.1.am.mk, Zpz_sc00013.1.g00090.1.am.mkhc, Zpz_sc00013.1.g00260.1.am.mk,
Zpz_sc00013.1.g00270.1.am.mkhc, Zpz_sc00013.1.g01170.1.am.mk, Zpz_sc00015.1.g00570.1.sm.mkhc, Zpz_sc00015.1.g00700.1.am.mk, Zpz_sc00015.1.g00710.1.am.mkhc, Zpz_sc00016.1.g00780.1.am.mk, Zpz_sc00017.1.g00840.1.sm.mkhc, Zpz_sc00018.1.g00240.1.am.mk, Zpz_sc00018.1.g00360.1.sm.mkhc, Zpz_sc00020.1.g00280.1.sm.mkhc, Zpz_sc00020.1.g00290.1.am.mk, Zpz_sc00020.1.g00820.1.am.mk, Zpz_sc00020.1.g01000.1.sm.mkhc, Zpz_sc00021.1.g00280.1.sm.mk, Zpz_sc00022.1.g00510.1.sm.mkhc, Zpz_sc00022.1.g00520.1.am.mk, Zpz_sc00022.1.g00740.1.sm.mkhc, Zpz_sc00022.1.g00910.1.sm.mkhc, Zpz_sc00024.1.g00040.1.am.mk, Zpz_sc00024.1.g00050.1.am.mk, Zpz_sc00024.1.g00090.1.sm.mkhc, Zpz_sc00024.1.g00430.1.sm.mk, Zpz_sc00024.1.g00440.1.sm.mkhc, Zpz_sc00026.1.g00460.1.sm.mkhc, Zpz_sc00026.1.g00480.1.am.mkhc,
Zpz_sc00026.1.g01040.1.sm.mk, Zpz_sc00026.1.g01070.1.sm.mkhc, Zpz_sc00029.1.g00620.1.sm.mkhc, Zpz_sc00029.1.g00870.1.am.mk, Zpz_sc00030.1.g00130.1.am.mk, Zpz_sc00031.1.g00870.1.es.mkhc, Zpz_sc00031.1.g01010.1.am.mk, Zpz_sc00032.1.g00020.1.am.mk, Zpz_sc00032.1.g00040.1.sm.mk, Zpz_sc00032.1.g00290.1.sm.mkhc, Zpz_sc00033.1.g00200.1.am.mk, Zpz_sc00033.1.g00240.1.sm.mk, Zpz_sc00034.1.g00130.1.sm.mk, Zpz_sc00034.1.g00620.1.sm.mk, Zpz_sc00035.1.g00690.1.am.mk, Zpz_sc00035.1.g00700.1.am.mk, Zpz_sc00035.1.g00710.1.sm.mk, Zpz_sc00035.1.g00840.1.am.mk, Zpz_sc00036.1.g00030.1.sm.mkhc, Zpz_sc00036.1.g00290.1.sm.mkhc, Zpz_sc00039.1.g00700.1.sm.mkhc, Zpz_sc00046.1.g00440.1.am.mkhc, Zpz_sc00047.1.g00360.1.am.mk, Zpz_sc00047.1.g00630.1.am.mk, Zpz_sc00047.1.g00640.1.sm.mkhc,
Zpz_sc00048.1.g00200.1.sm.mk, Zpz_sc00048.1.g00320.1.am.mkhc, Zpz_sc00048.1.g00350.1.sm.mk, Zpz_sc00048.1.g00630.1.sm.mk, Zpz_sc00049.1.g00250.1.am.mk, Zpz_sc00050.1.g00060.1.sm.mkhc, Zpz_sc00050.1.g00610.1.am.mk, Zpz_sc00050.1.g00850.1.sm.mk, Zpz_sc00055.1.g00180.1.sm.mk, Zpz_sc00055.1.g00440.1.sm.mkhc, Zpz_sc00057.1.g00040.1.sm.mkhc, Zpz_sc00058.1.g00490.1.am.mk, Zpz_sc00059.1.g00160.1.es.mkhc, Zpz_sc00060.1.g00220.1.am.mk, Zpz_sc00060.1.g00480.1.sm.mkhc, Zpz_sc00061.1.g00380.1.sm.mk, Zpz_sc00062.1.g00470.1.am.mkhc, Zpz_sc00062.1.g00680.1.sm.mkhc, Zpz_sc00063.1.g00340.1.sm.mk, Zpz_sc00064.1.g00050.1.sm.mk, Zpz_sc00064.1.g00390.1.am.mkhc, Zpz_sc00067.1.g00270.1.sm.mk, Zpz_sc00072.1.g00480.1.sm.mkhc, Zpz_sc00074.1.g00690.1.sm.mk, Zpz_sc00074.1.g00700.1.am.mk,
Zpz_sc00077.1.g00170.1.sm.mk, Zpz_sc00077.1.g00690.1.sm.mk, Zpz_sc00080.1.g00260.1.am.mk, Zpz_sc00080.1.g00270.1.sm.mk, Zpz_sc00081.1.g00040.1.am.mk, Zpz_sc00084.1.g00510.1.sm.mkhc, Zpz_sc00086.1.g00390.1.sm.mk, Zpz_sc00088.1.g00550.1.sm.mkhc, Zpz_sc00089.1.g00110.1.sm.mkhc, Zpz_sc00090.1.g00660.1.am.mk, Zpz_sc00090.1.g00690.1.am.mk, Zpz_sc00091.1.g00110.1.sm.mkhc, Zpz_sc00091.1.g00420.1.am.mk, Zpz_sc00094.1.g00040.1.sm.mk, Zpz_sc00095.1.g00420.1.am.mk, Zpz_sc00095.1.g00730.1.sm.mkhc, Zpz_sc00095.1.g00740.1.am.mk, Zpz_sc00096.1.g00500.1.sm.mkhc, Zpz_sc00097.1.g00150.1.sm.mkhc, Zpz_sc00097.1.g00170.1.sm.mkhc, Zpz_sc00097.1.g00180.1.sm.mkhc, Zpz_sc00097.1.g00210.1.sm.mkhc, Zpz_sc00097.1.g00340.1.am.mk, Zpz_sc00097.1.g00550.1.sm.mkhc, Zpz_sc00101.1.g00110.1.am.mk,
Zpz_sc00103.1.g00250.1.sm.mkhc, Zpz_sc00104.1.g00210.1.sm.mk, Zpz_sc00104.1.g00240.1.am.mk, Zpz_sc00104.1.g00680.1.sm.mkhc, Zpz_sc00105.1.g00080.1.sm.mkhc, Zpz_sc00105.1.g00090.1.sm.mkhc, Zpz_sc00107.1.g00310.1.am.mk, Zpz_sc00108.1.g00160.1.am.mk, Zpz_sc00108.1.g00170.1.sm.mkhc, Zpz_sc00109.1.g00230.1.sm.mkhc, Zpz_sc00109.1.g00260.1.sm.mkhc, Zpz_sc00113.1.g00270.1.am.mk, Zpz_sc00113.1.g00660.1.sm.mkhc, Zpz_sc00116.1.g00160.1.sm.mk, Zpz_sc00117.1.g00180.1.am.mk, Zpz_sc00117.1.g00400.1.sm.mk, Zpz_sc00120.1.g00610.1.sm.mkhc, Zpz_sc00121.1.g00020.1.sm.mkhc, Zpz_sc00121.1.g00220.1.sm.mkhc, Zpz_sc00121.1.g00240.1.sm.mk, Zpz_sc00121.1.g00250.1.sm.mkhc, Zpz_sc00122.1.g00200.1.sm.mkhc, Zpz_sc00124.1.g00130.1.am.mk, Zpz_sc00126.1.g00190.1.sm.mk, Zpz_sc00127.1.g00330.1.sm.mk,
Zpz_sc00130.1.g00250.1.sm.mkhc, Zpz_sc00130.1.g00270.1.sm.mkhc, Zpz_sc00130.1.g00630.1.am.mk, Zpz_sc00136.1.g00120.1.es.mkhc, Zpz_sc00136.1.g00150.1.am.mk, Zpz_sc00138.1.g00100.1.sm.mkhc, Zpz_sc00141.1.g00490.1.am.mk, Zpz_sc00143.1.g00170.1.am.mkhc, Zpz_sc00143.1.g00520.1.sm.mkhc, Zpz_sc00145.1.g00370.1.sm.mkhc, Zpz_sc00146.1.g00410.1.sm.mkhc, Zpz_sc00146.1.g00550.1.sm.mkhc, Zpz_sc00151.1.g00400.1.sm.mk, Zpz_sc00152.1.g00220.1.sm.mkhc, Zpz_sc00155.1.g00570.1.sm.mk, Zpz_sc00157.1.g00600.1.am.mk, Zpz_sc00161.1.g00240.1.am.mkhc, Zpz_sc00161.1.g00290.1.sm.mk, Zpz_sc00161.1.g00300.1.sm.mkhc, Zpz_sc00164.1.g00050.1.sm.mkhc, Zpz_sc00164.1.g00250.1.sm.mk, Zpz_sc00164.1.g00260.1.sm.mkhc, Zpz_sc00165.1.g00610.1.am.mk, Zpz_sc00167.1.g00140.1.sm.mkhc, Zpz_sc00168.1.g00100.1.sm.mkhc,
Zpz_sc00171.1.g00290.1.sm.mkhc, Zpz_sc00172.1.g00590.1.sm.mkhc, Zpz_sc00173.1.g00100.1.am.mk, Zpz_sc00174.1.g00010.1.sm.mk, Zpz_sc00174.1.g00230.1.sm.mkhc, Zpz_sc00180.1.g00250.1.sm.mkhc, Zpz_sc00180.1.g00470.1.sm.mk, Zpz_sc00181.1.g00450.1.sm.mk, Zpz_sc00183.1.g00310.1.sm.mk, Zpz_sc00187.1.g00390.1.sm.mkhc, Zpz_sc00187.1.g00400.1.am.mk, Zpz_sc00188.1.g00280.1.sm.mk, Zpz_sc00192.1.g00160.1.am.mk, Zpz_sc00192.1.g00190.1.sm.mk, Zpz_sc00196.1.g00360.1.sm.mk, Zpz_sc00197.1.g00300.1.sm.mkhc, Zpz_sc00200.1.g00460.1.sm.mkhc, Zpz_sc00209.1.g00060.1.sm.mkhc, Zpz_sc00209.1.g00410.1.sm.mk, Zpz_sc00219.1.g00240.1.am.mk, Zpz_sc00220.1.g00350.1.sm.mkhc, Zpz_sc00222.1.g00060.1.sm.mk, Zpz_sc00223.1.g00110.1.sm.mkhc, Zpz_sc00226.1.g00140.1.sm.mk, Zpz_sc00226.1.g00240.1.am.mk,
Zpz_sc00226.1.g00260.1.am.mk, Zpz_sc00231.1.g00010.1.es.mkhc, Zpz_sc00231.1.g00020.1.am.mk, Zpz_sc00234.1.g00050.1.sm.mk, Zpz_sc00234.1.g00060.1.sm.mk, Zpz_sc00234.1.g00200.1.sm.mkhc, Zpz_sc00237.1.g00360.1.am.mk, Zpz_sc00238.1.g00140.1.sm.mkhc, Zpz_sc00238.1.g00550.1.sm.mk, Zpz_sc00241.1.g00080.1.am.mk, Zpz_sc00241.1.g00380.1.am.mk, Zpz_sc00242.1.g00450.1.sm.mkhc, Zpz_sc00246.1.g00220.1.am.mk, Zpz_sc00246.1.g00230.1.am.mk, Zpz_sc00251.1.g00180.1.sm.mkhc, Zpz_sc00251.1.g00200.1.sm.mkhc, Zpz_sc00251.1.g00210.1.sm.mkhc, Zpz_sc00252.1.g00080.1.sm.mkhc, Zpz_sc00253.1.g00220.1.am.mk, Zpz_sc00254.1.g00080.1.am.mk, Zpz_sc00257.1.g00210.1.am.mkhc, Zpz_sc00257.1.g00220.1.sm.mk, Zpz_sc00259.1.g00040.1.sm.mkhc, Zpz_sc00261.1.g00570.1.sm.mkhc, Zpz_sc00262.1.g00040.1.sm.mk,
Zpz_sc00263.1.g00110.1.sm.mk, Zpz_sc00264.1.g00370.1.sm.mkhc, Zpz_sc00267.1.g00380.1.am.mkhc, Zpz_sc00268.1.g00200.1.sm.mk, Zpz_sc00268.1.g00420.1.sm.mkhc, Zpz_sc00273.1.g00040.1.sm.mkhc, Zpz_sc00274.1.g00240.1.am.mk, Zpz_sc00275.1.g00060.1.sm.mkhc, Zpz_sc00275.1.g00110.1.sm.mkhc, Zpz_sc00276.1.g00170.1.am.mk, Zpz_sc00277.1.g00200.1.am.mk, Zpz_sc00277.1.g00310.1.am.mk, Zpz_sc00278.1.g00170.1.am.mkhc, Zpz_sc00278.1.g00180.1.am.mk, Zpz_sc00278.1.g00320.1.sm.mkhc, Zpz_sc00281.1.g00290.1.am.mk, Zpz_sc00282.1.g00490.1.sm.mkhc, Zpz_sc00286.1.g00240.1.sm.mkhc, Zpz_sc00289.1.g00040.1.sm.mkhc, Zpz_sc00289.1.g00050.1.sm.mk, Zpz_sc00290.1.g00090.1.am.mk, Zpz_sc00292.1.g00350.1.sm.mk, Zpz_sc00299.1.g00140.1.am.mk, Zpz_sc00309.1.g00030.1.sm.mkhc, Zpz_sc00309.1.g00040.1.am.mk,
Zpz_sc00309.1.g00300.1.sm.mk, Zpz_sc00313.1.g00250.1.sm.mkhc, Zpz_sc00314.1.g00490.1.sm.mk, Zpz_sc00315.1.g00360.1.sm.mk, Zpz_sc00315.1.g00370.1.sm.mkhc, Zpz_sc00319.1.g00070.1.am.mk, Zpz_sc00321.1.g00010.1.sm.mkhc, Zpz_sc00322.1.g00060.1.sm.mk, Zpz_sc00327.1.g00180.1.sm.mkhc, Zpz_sc00332.1.g00010.1.sm.mkhc, Zpz_sc00334.1.g00320.1.sm.mkhc, Zpz_sc00336.1.g00210.1.sm.mkhc, Zpz_sc00336.1.g00440.1.sm.mkhc, Zpz_sc00337.1.g00080.1.am.mk, Zpz_sc00337.1.g00140.1.sm.mk, Zpz_sc00338.1.g00170.1.sm.mkhc, Zpz_sc00338.1.g00240.1.sm.mk, Zpz_sc00346.1.g00110.1.sm.mk, Zpz_sc00346.1.g00440.1.sm.mk, Zpz_sc00348.1.g00160.1.sm.mk, Zpz_sc00355.1.g00320.1.sm.mkhc, Zpz_sc00363.1.g00320.1.am.mk, Zpz_sc00363.1.g00400.1.am.mkhc, Zpz_sc00363.1.g00410.1.sm.mk, Zpz_sc00363.1.g00420.1.sm.mkhc,
Zpz_sc00366.1.g00070.1.sm.mkhc, Zpz_sc00366.1.g00080.1.am.mk, Zpz_sc00370.1.g00150.1.am.mk, Zpz_sc00371.1.g00190.1.sm.mk, Zpz_sc00372.1.g00010.1.am.mk, Zpz_sc00372.1.g00020.1.am.mkhc, Zpz_sc00372.1.g00330.1.sm.mk, Zpz_sc00372.1.g00340.1.am.mk, Zpz_sc00374.1.g00060.1.sm.mkhc, Zpz_sc00375.1.g00300.1.am.mk, Zpz_sc00378.1.g00140.1.am.mk, Zpz_sc00382.1.g00280.1.sm.mkhc, Zpz_sc00393.1.g00170.1.sm.mkhc, Zpz_sc00394.1.g00150.1.sm.mkhc, Zpz_sc00395.1.g00460.1.sm.mk, Zpz_sc00398.1.g00350.1.sm.mkhc, Zpz_sc00406.1.g00280.1.am.mk, Zpz_sc00406.1.g00440.1.sm.mkhc, Zpz_sc00407.1.g00070.1.am.mk, Zpz_sc00410.1.g00280.1.sm.mkhc, Zpz_sc00413.1.g00130.1.am.mk, Zpz_sc00418.1.g00180.1.sm.mk, Zpz_sc00418.1.g00300.1.sm.mkhc, Zpz_sc00419.1.g00210.1.sm.mk, Zpz_sc00419.1.g00220.1.am.mk,
Zpz_sc00420.1.g00220.1.am.mkhc, Zpz_sc00423.1.g00110.1.am.mk, Zpz_sc00425.1.g00230.1.sm.mkhc, Zpz_sc00426.1.g00250.1.sm.mk, Zpz_sc00426.1.g00300.1.am.mkhc, Zpz_sc00426.1.g00330.1.sm.mk, Zpz_sc00433.1.g00130.1.sm.mkhc, Zpz_sc00433.1.g00190.1.sm.mkhc, Zpz_sc00434.1.g00050.1.sm.mkhc, Zpz_sc00435.1.g00330.1.am.mkhc, Zpz_sc00435.1.g00340.1.sm.mk, Zpz_sc00436.1.g00070.1.am.mk, Zpz_sc00441.1.g00180.1.sm.mkhc, Zpz_sc00442.1.g00080.1.sm.mk, Zpz_sc00443.1.g00160.1.sm.mkhc, Zpz_sc00443.1.g00230.1.sm.mkhc, Zpz_sc00448.1.g00090.1.sm.mkhc, Zpz_sc00449.1.g00070.1.sm.mkhc, Zpz_sc00449.1.g00140.1.sm.mk, Zpz_sc00449.1.g00150.1.am.mk, Zpz_sc00452.1.g00070.1.sm.mkhc, Zpz_sc00458.1.g00040.1.sm.mkhc, Zpz_sc00460.1.g00140.1.sm.mkhc, Zpz_sc00460.1.g00250.1.am.mk, Zpz_sc00461.1.g00080.1.am.mk,
Zpz_sc00462.1.g00040.1.am.mkhc, Zpz_sc00462.1.g00100.1.sm.mkhc, Zpz_sc00472.1.g00180.1.sm.mkhc, Zpz_sc00476.1.g00190.1.sm.mkhc, Zpz_sc00480.1.g00260.1.sm.mkhc, Zpz_sc00482.1.g00010.1.am.mk, Zpz_sc00483.1.g00030.1.sm.mk, Zpz_sc00483.1.g00380.1.am.mkhc, Zpz_sc00486.1.g00300.1.am.mk, Zpz_sc00487.1.g00070.1.am.mk, Zpz_sc00498.1.g00030.1.am.mk, Zpz_sc00498.1.g00050.1.am.mk, Zpz_sc00501.1.g00120.1.am.mk, Zpz_sc00505.1.g00100.1.am.mk, Zpz_sc00505.1.g00110.1.am.mk, Zpz_sc00509.1.g00120.1.am.mk, Zpz_sc00509.1.g00300.1.sm.mkhc, Zpz_sc00510.1.g00110.1.am.mkhc, Zpz_sc00511.1.g00330.1.es.mkhc, Zpz_sc00518.1.g00180.1.am.mk, Zpz_sc00522.1.g00090.1.sm.mkhc, Zpz_sc00522.1.g00100.1.sm.mkhc, Zpz_sc00524.1.g00040.1.sm.mkhc, Zpz_sc00524.1.g00250.1.sm.mk, Zpz_sc00528.1.g00150.1.sm.mk,
Zpz_sc00529.1.g00210.1.sm.mk, Zpz_sc00529.1.g00270.1.sm.mk, Zpz_sc00531.1.g00040.1.am.mk, Zpz_sc00532.1.g00260.1.sm.mk, Zpz_sc00533.1.g00080.1.am.mkhc, Zpz_sc00533.1.g00270.1.sm.mkhc, Zpz_sc00538.1.g00100.1.am.mk, Zpz_sc00539.1.g00290.1.am.mk, Zpz_sc00543.1.g00050.1.sm.mkhc, Zpz_sc00544.1.g00100.1.sm.mkhc, Zpz_sc00544.1.g00140.1.am.mk, Zpz_sc00547.1.g00020.1.am.mk, Zpz_sc00550.1.g00310.1.sm.mkhc, Zpz_sc00550.1.g00370.1.sm.mk, Zpz_sc00553.1.g00250.1.sm.mk, Zpz_sc00554.1.g00210.1.am.mk, Zpz_sc00555.1.g00090.1.sm.mkhc, Zpz_sc00555.1.g00200.1.sm.mkhc, Zpz_sc00556.1.g00080.1.sm.mkhc, Zpz_sc00556.1.g00180.1.sm.mk, Zpz_sc00560.1.g00080.1.sm.mkhc, Zpz_sc00560.1.g00090.1.sm.mk, Zpz_sc00560.1.g00150.1.sm.mk, Zpz_sc00562.1.g00280.1.sm.mkhc, Zpz_sc00565.1.g00190.1.sm.mkhc,
Zpz_sc00565.1.g00200.1.am.mk, Zpz_sc00573.1.g00070.1.sm.mk, Zpz_sc00576.1.g00060.1.sm.mkhc, Zpz_sc00576.1.g00160.1.sm.mkhc, Zpz_sc00578.1.g00060.1.sm.mkhc, Zpz_sc00579.1.g00110.1.sm.mk, Zpz_sc00579.1.g00130.1.sm.mkhc, Zpz_sc00579.1.g00300.1.am.mk, Zpz_sc00581.1.g00190.1.am.mk, Zpz_sc00586.1.g00070.1.sm.mkhc, Zpz_sc00588.1.g00070.1.am.mkhc, Zpz_sc00588.1.g00380.1.am.mk, Zpz_sc00590.1.g00160.1.am.mkhc, Zpz_sc00593.1.g00110.1.am.mk, Zpz_sc00596.1.g00180.1.sm.mkhc, Zpz_sc00598.1.g00150.1.sm.mk, Zpz_sc00605.1.g00100.1.am.mkhc, Zpz_sc00605.1.g00140.1.sm.mk, Zpz_sc00605.1.g00150.1.am.mk, Zpz_sc00609.1.g00290.1.am.mk, Zpz_sc00610.1.g00130.1.sm.mkhc, Zpz_sc00610.1.g00200.1.sm.mkhc, Zpz_sc00613.1.g00060.1.am.mk, Zpz_sc00614.1.g00080.1.am.mk, Zpz_sc00614.1.g00100.1.am.mk,
Zpz_sc00615.1.g00110.1.sm.mk, Zpz_sc00615.1.g00130.1.am.mk, Zpz_sc00615.1.g00150.1.am.mkhc, Zpz_sc00627.1.g00030.1.am.mk, Zpz_sc00627.1.g00260.1.sm.mkhc, Zpz_sc00628.1.g00160.1.sm.mk, Zpz_sc00636.1.g00090.1.sm.mk, Zpz_sc00638.1.g00130.1.am.mk, Zpz_sc00645.1.g00290.1.sm.mk, Zpz_sc00646.1.g00150.1.sm.mkhc, Zpz_sc00646.1.g00290.1.sm.mkhc, Zpz_sc00650.1.g00130.1.sm.mk, Zpz_sc00652.1.g00320.1.am.mkhc, Zpz_sc00653.1.g00020.1.sm.mkhc, Zpz_sc00654.1.g00140.1.sm.mk, Zpz_sc00654.1.g00150.1.am.mk, Zpz_sc00657.1.g00210.1.sm.mkhc, Zpz_sc00657.1.g00220.1.am.mkhc, Zpz_sc00664.1.g00100.1.sm.mkhc, Zpz_sc00665.1.g00210.1.am.mk, Zpz_sc00666.1.g00170.1.am.mk, Zpz_sc00667.1.g00070.1.am.mk, Zpz_sc00667.1.g00080.1.am.mk, Zpz_sc00668.1.g00110.1.sm.mkhc, Zpz_sc00675.1.g00230.1.sm.mkhc,
Zpz_sc00689.1.g00100.1.sm.mk, Zpz_sc00691.1.g00180.1.am.mkhc, Zpz_sc00694.1.g00010.1.sm.mkhc, Zpz_sc00695.1.g00220.1.sm.mkhc, Zpz_sc00697.1.g00290.1.sm.mkhc, Zpz_sc00700.1.g00210.1.am.mk, Zpz_sc00703.1.g00060.1.sm.mk, Zpz_sc00707.1.g00240.1.am.mk, Zpz_sc00709.1.g00230.1.sm.mk, Zpz_sc00709.1.g00240.1.sm.mkhc, Zpz_sc00714.1.g00010.1.am.mkhc, Zpz_sc00714.1.g00160.1.am.mk, Zpz_sc00714.1.g00180.1.am.mk, Zpz_sc00714.1.g00190.1.am.mkhc, Zpz_sc00716.1.g00040.1.sm.mk, Zpz_sc00716.1.g00050.1.sm.mkhc, Zpz_sc00717.1.g00200.1.sm.mkhc, Zpz_sc00717.1.g00310.1.am.mk, Zpz_sc00719.1.g00110.1.am.mk, Zpz_sc00721.1.g00120.1.sm.mkhc, Zpz_sc00721.1.g00160.1.sm.mk, Zpz_sc00724.1.g00140.1.sm.mkhc, Zpz_sc00733.1.g00180.1.sm.mkhc, Zpz_sc00740.1.g00200.1.sm.mk, Zpz_sc00746.1.g00190.1.sm.mk,
Zpz_sc00759.1.g00130.1.sm.mkhc, Zpz_sc00763.1.g00100.1.sm.mkhc, Zpz_sc00763.1.g00190.1.sm.mk, Zpz_sc00764.1.g00090.1.sm.mkhc, Zpz_sc00764.1.g00210.1.sm.mkhc, Zpz_sc00764.1.g00220.1.sm.mkhc, Zpz_sc00765.1.g00110.1.sm.mk, Zpz_sc00766.1.g00080.1.am.mk, Zpz_sc00772.1.g00210.1.sm.mkhc, Zpz_sc00774.1.g00160.1.sm.mkhc, Zpz_sc00779.1.g00090.1.am.mkhc, Zpz_sc00782.1.g00060.1.sm.mkhc, Zpz_sc00790.1.g00080.1.am.mkhc, Zpz_sc00792.1.g00050.1.am.mk, Zpz_sc00793.1.g00170.1.sm.mkhc, Zpz_sc00794.1.g00060.1.sm.mkhc, Zpz_sc00800.1.g00250.1.sm.mkhc, Zpz_sc00801.1.g00060.1.am.mk, Zpz_sc00803.1.g00170.1.am.mk, Zpz_sc00804.1.g00120.1.sm.mk, Zpz_sc00811.1.g00090.1.sm.mkhc, Zpz_sc00811.1.g00350.1.sm.mkhc, Zpz_sc00817.1.g00230.1.sm.mkhc, Zpz_sc00817.1.g00240.1.am.mk, Zpz_sc00820.1.g00060.1.am.mk,
Zpz_sc00823.1.g00200.1.sm.mk, Zpz_sc00829.1.g00120.1.sm.mkhc, Zpz_sc00829.1.g00240.1.sm.mkhc, Zpz_sc00830.1.g00120.1.sm.mk, Zpz_sc00834.1.g00150.1.sm.mkhc, Zpz_sc00835.1.g00140.1.am.mk, Zpz_sc00835.1.g00190.1.sm.mkhc, Zpz_sc00835.1.g00200.1.am.mk, Zpz_sc00838.1.g00060.1.sm.mkhc, Zpz_sc00838.1.g00150.1.sm.mk, Zpz_sc00838.1.g00320.1.sm.mkhc, Zpz_sc00839.1.g00080.1.sm.mk, Zpz_sc00841.1.g00020.1.sm.mkhc, Zpz_sc00842.1.g00010.1.am.mkhc, Zpz_sc00842.1.g00060.1.am.mkhc, Zpz_sc00845.1.g00290.1.sm.mk, Zpz_sc00846.1.g00020.1.sm.mk, Zpz_sc00848.1.g00010.1.sm.mk, Zpz_sc00851.1.g00160.1.sm.mkhc, Zpz_sc00858.1.g00090.1.sm.mk, Zpz_sc00858.1.g00180.1.am.mkhc, Zpz_sc00859.1.g00010.1.am.mk, Zpz_sc00859.1.g00170.1.sm.mkhc, Zpz_sc00861.1.g00010.1.sm.mk, Zpz_sc00861.1.g00190.1.sm.mk,
Zpz_sc00865.1.g00080.1.sm.mkhc, Zpz_sc00867.1.g00020.1.sm.mk, Zpz_sc00867.1.g00030.1.am.mk, Zpz_sc00869.1.g00200.1.sm.mk, Zpz_sc00881.1.g00090.1.sm.mk, Zpz_sc00883.1.g00080.1.am.mk, Zpz_sc00883.1.g00120.1.sm.mk, Zpz_sc00886.1.g00120.1.sm.mkhc, Zpz_sc00889.1.g00290.1.sm.mkhc, Zpz_sc00890.1.g00200.1.sm.mkhc, Zpz_sc00890.1.g00210.1.sm.mk, Zpz_sc00893.1.g00070.1.sm.mk, Zpz_sc00894.1.g00110.1.am.mk, Zpz_sc00897.1.g00250.1.am.mkhc, Zpz_sc00899.1.g00090.1.sm.mkhc, Zpz_sc00899.1.g00130.1.am.mk, Zpz_sc00899.1.g00140.1.sm.mkhc, Zpz_sc00907.1.g00080.1.sm.mk, Zpz_sc00911.1.g00040.1.am.mk, Zpz_sc00911.1.g00060.1.sm.mkhc, Zpz_sc00911.1.g00200.1.am.mk, Zpz_sc00912.1.g00240.1.sm.mkhc, Zpz_sc00914.1.g00070.1.sm.mkhc, Zpz_sc00919.1.g00170.1.am.mk, Zpz_sc00923.1.g00150.1.am.mkhc,
Zpz_sc00926.1.g00040.1.sm.mkhc, Zpz_sc00928.1.g00200.1.am.mk, Zpz_sc00934.1.g00040.1.sm.mk, Zpz_sc00935.1.g00060.1.sm.mkhc, Zpz_sc00935.1.g00220.1.am.mk, Zpz_sc00937.1.g00180.1.sm.mkhc, Zpz_sc00941.1.g00060.1.sm.mk, Zpz_sc00943.1.g00020.1.sm.mk, Zpz_sc00950.1.g00210.1.sm.mk, Zpz_sc00951.1.g00050.1.sm.mkhc, Zpz_sc00961.1.g00020.1.sm.mkhc, Zpz_sc00965.1.g00090.1.sm.mkhc, Zpz_sc00967.1.g00070.1.sm.mk, Zpz_sc00985.1.g00110.1.sm.mkhc, Zpz_sc00986.1.g00170.1.am.mk, Zpz_sc00986.1.g00210.1.sm.mkhc, Zpz_sc00991.1.g00110.1.am.mk, Zpz_sc00991.1.g00130.1.am.mk, Zpz_sc01003.1.g00180.1.am.mk, Zpz_sc01003.1.g00190.1.sm.mk, Zpz_sc01005.1.g00200.1.sm.mkhc, Zpz_sc01023.1.g00090.1.am.mk, Zpz_sc01027.1.g00230.1.sm.mkhc, Zpz_sc01028.1.g00020.1.sm.mkhc, Zpz_sc01028.1.g00100.1.sm.mkhc,
Zpz_sc01036.1.g00060.1.am.mkhc, Zpz_sc01039.1.g00210.1.sm.mk, Zpz_sc01042.1.g00020.1.sm.mkhc, Zpz_sc01042.1.g00030.1.sm.mk, Zpz_sc01045.1.g00090.1.sm.mkhc, Zpz_sc01047.1.g00160.1.sm.mkhc, Zpz_sc01056.1.g00010.1.am.mk, Zpz_sc01056.1.g00020.1.sm.mk, Zpz_sc01056.1.g00070.1.sm.mkhc, Zpz_sc01057.1.g00150.1.sm.mk, Zpz_sc01057.1.g00160.1.sm.mk, Zpz_sc01062.1.g00050.1.sm.mkhc, Zpz_sc01064.1.g00140.1.am.mk, Zpz_sc01065.1.g00130.1.am.mk, Zpz_sc01067.1.g00100.1.sm.mk, Zpz_sc01078.1.g00280.1.sm.mk, Zpz_sc01078.1.g00290.1.am.mk, Zpz_sc01080.1.g00150.1.am.mk, Zpz_sc01085.1.g00180.1.sm.mkhc, Zpz_sc01087.1.g00090.1.am.mk, Zpz_sc01087.1.g00240.1.sm.mkhc, Zpz_sc01088.1.g00130.1.sm.mkhc, Zpz_sc01089.1.g00170.1.sm.mk, Zpz_sc01090.1.g00080.1.sm.mkhc, Zpz_sc01092.1.g00040.1.am.mk,
Zpz_sc01092.1.g00170.1.am.mk, Zpz_sc01095.1.g00150.1.sm.mkhc, Zpz_sc01095.1.g00180.1.am.mk, Zpz_sc01101.1.g00050.1.am.mk, Zpz_sc01101.1.g00100.1.sm.mkhc, Zpz_sc01101.1.g00200.1.sm.mk, Zpz_sc01108.1.g00170.1.am.mk, Zpz_sc01119.1.g00030.1.sm.mkhc, Zpz_sc01121.1.g00040.1.am.mk, Zpz_sc01121.1.g00170.1.am.mk, Zpz_sc01124.1.g00080.1.sm.mkhc, Zpz_sc01125.1.g00080.1.sm.mkhc, Zpz_sc01125.1.g00090.1.am.mk, Zpz_sc01134.1.g00220.1.sm.mk, Zpz_sc01138.1.g00010.1.sm.mkhc, Zpz_sc01140.1.g00020.1.sm.mk, Zpz_sc01147.1.g00180.1.am.mk, Zpz_sc01147.1.g00210.1.sm.mkhc, Zpz_sc01159.1.g00100.1.am.mk, Zpz_sc01161.1.g00100.1.sm.mk, Zpz_sc01162.1.g00150.1.am.mkhc, Zpz_sc01162.1.g00170.1.am.mk, Zpz_sc01167.1.g00080.1.sm.mkhc, Zpz_sc01172.1.g00030.1.sm.mk, Zpz_sc01189.1.g00050.1.am.mk,
Zpz_sc01189.1.g00230.1.sm.mkhc, Zpz_sc01189.1.g00240.1.am.mkhc, Zpz_sc01201.1.g00020.1.sm.mk, Zpz_sc01202.1.g00150.1.am.mk, Zpz_sc01205.1.g00200.1.am.mk, Zpz_sc01208.1.g00070.1.sm.mk, Zpz_sc01210.1.g00090.1.sm.mk, Zpz_sc01212.1.g00010.1.sm.mkhc, Zpz_sc01216.1.g00190.1.sm.mk, Zpz_sc01218.1.g00230.1.sm.mk, Zpz_sc01220.1.g00070.1.am.mk, Zpz_sc01228.1.g00020.1.am.mk, Zpz_sc01228.1.g00030.1.sm.mk, Zpz_sc01228.1.g00100.1.sm.mkhc, Zpz_sc01229.1.g00200.1.am.mk, Zpz_sc01230.1.g00190.1.sm.mkhc, Zpz_sc01237.1.g00060.1.sm.mkhc, Zpz_sc01240.1.g00130.1.sm.mk, Zpz_sc01243.1.g00040.1.am.mk, Zpz_sc01250.1.g00060.1.sm.mk, Zpz_sc01251.1.g00110.1.sm.mkhc, Zpz_sc01254.1.g00050.1.sm.mk, Zpz_sc01254.1.g00190.1.am.mk, Zpz_sc01258.1.g00170.1.sm.mkhc, Zpz_sc01269.1.g00200.1.am.mk,
Zpz_sc01270.1.g00030.1.sm.mkhc, Zpz_sc01272.1.g00090.1.sm.mkhc, Zpz_sc01272.1.g00100.1.sm.mkhc, Zpz_sc01286.1.g00080.1.sm.mkhc, Zpz_sc01287.1.g00160.1.am.mk, Zpz_sc01292.1.g00130.1.sm.mk, Zpz_sc01294.1.g00050.1.sm.mk, Zpz_sc01296.1.g00240.1.es.mkhc, Zpz_sc01296.1.g00260.1.sm.mkhc, Zpz_sc01313.1.g00050.1.sm.mkhc, Zpz_sc01314.1.g00010.1.am.mk, Zpz_sc01314.1.g00020.1.am.mk, Zpz_sc01317.1.g00120.1.sm.mkhc, Zpz_sc01317.1.g00180.1.sm.mkhc, Zpz_sc01318.1.g00130.1.sm.mk, Zpz_sc01324.1.g00080.1.sm.mk, Zpz_sc01329.1.g00090.1.sm.mk, Zpz_sc01333.1.g00030.1.es.mkhc, Zpz_sc01333.1.g00110.1.sm.mkhc, Zpz_sc01335.1.g00010.1.am.mk, Zpz_sc01335.1.g00020.1.sm.mkhc, Zpz_sc01336.1.g00020.1.am.mk, Zpz_sc01336.1.g00110.1.am.mk, Zpz_sc01346.1.g00130.1.sm.mk, Zpz_sc01346.1.g00140.1.am.mk,
Zpz_sc01364.1.g00030.1.am.mkhc, Zpz_sc01368.1.g00040.1.sm.mk, Zpz_sc01368.1.g00050.1.sm.mkhc, Zpz_sc01389.1.g00060.1.sm.mk, Zpz_sc01392.1.g00020.1.sm.mkhc, Zpz_sc01396.1.g00010.1.sm.mk, Zpz_sc01397.1.g00170.1.am.mk, Zpz_sc01401.1.g00150.1.am.mk, Zpz_sc01417.1.g00040.1.am.mk, Zpz_sc01420.1.g00060.1.am.mk, Zpz_sc01425.1.g00040.1.am.mk, Zpz_sc01425.1.g00050.1.sm.mkhc, Zpz_sc01425.1.g00100.1.sm.mk, Zpz_sc01429.1.g00180.1.am.mkhc, Zpz_sc01433.1.g00100.1.am.mk, Zpz_sc01436.1.g00020.1.sm.mkhc, Zpz_sc01440.1.g00030.1.sm.mk, Zpz_sc01446.1.g00040.1.am.mk, Zpz_sc01446.1.g00050.1.am.mkhc, Zpz_sc01454.1.g00090.1.sm.mkhc, Zpz_sc01454.1.g00240.1.sm.mkhc, Zpz_sc01467.1.g00010.1.sm.mkhc, Zpz_sc01468.1.g00010.1.am.mk, Zpz_sc01476.1.g00050.1.sm.mkhc, Zpz_sc01496.1.g00020.1.am.mk,
Zpz_sc01496.1.g00030.1.am.mk, Zpz_sc01498.1.g00070.1.am.mkhc, Zpz_sc01503.1.g00050.1.am.mk, Zpz_sc01508.1.g00030.1.sm.mkhc, Zpz_sc01511.1.g00040.1.sm.mk, Zpz_sc01516.1.g00220.1.am.mk, Zpz_sc01517.1.g00030.1.sm.mkhc, Zpz_sc01518.1.g00050.1.sm.mkhc, Zpz_sc01525.1.g00100.1.sm.mkhc, Zpz_sc01532.1.g00050.1.sm.mkhc, Zpz_sc01535.1.g00080.1.sm.mkhc, Zpz_sc01537.1.g00030.1.sm.mkhc, Zpz_sc01552.1.g00120.1.sm.mk, Zpz_sc01561.1.g00060.1.am.mkhc, Zpz_sc01591.1.g00130.1.sm.mkhc, Zpz_sc01591.1.g00140.1.sm.mk, Zpz_sc01591.1.g00150.1.sm.mkhc, Zpz_sc01602.1.g00090.1.sm.mkhc, Zpz_sc01602.1.g00200.1.am.mk, Zpz_sc01605.1.g00010.1.am.mk, Zpz_sc01605.1.g00060.1.sm.mkhc, Zpz_sc01607.1.g00140.1.sm.mkhc, Zpz_sc01611.1.g00120.1.am.mk, Zpz_sc01611.1.g00130.1.sm.mk, Zpz_sc01617.1.g00090.1.sm.mk,
Zpz_sc01633.1.g00180.1.sm.mkhc, Zpz_sc01656.1.g00040.1.sm.mkhc, Zpz_sc01657.1.g00100.1.sm.mk, Zpz_sc01674.1.g00040.1.am.mk, Zpz_sc01674.1.g00050.1.am.mk, Zpz_sc01675.1.g00010.1.am.mk, Zpz_sc01676.1.g00110.1.am.mk, Zpz_sc01681.1.g00130.1.sm.mkhc, Zpz_sc01687.1.g00120.1.sm.mk, Zpz_sc01689.1.g00120.1.sm.mk, Zpz_sc01699.1.g00050.1.am.mk, Zpz_sc01699.1.g00060.1.sm.mk, Zpz_sc01705.1.g00030.1.sm.mk, Zpz_sc01708.1.g00030.1.am.mk, Zpz_sc01708.1.g00040.1.am.mk, Zpz_sc01710.1.g00050.1.sm.mk, Zpz_sc01711.1.g00010.1.sm.mkhc, Zpz_sc01724.1.g00080.1.sm.mkhc, Zpz_sc01727.1.g00180.1.sm.mk, Zpz_sc01729.1.g00150.1.sm.mkhc, Zpz_sc01738.1.g00040.1.sm.mkhc, Zpz_sc01743.1.g00050.1.am.mk, Zpz_sc01749.1.g00050.1.sm.mk, Zpz_sc01752.1.g00010.1.sm.mk, Zpz_sc01762.1.g00080.1.sm.mkhc,
Zpz_sc01762.1.g00110.1.sm.mk, Zpz_sc01779.1.g00140.1.sm.mkhc, Zpz_sc01789.1.g00030.1.sm.mkhc, Zpz_sc01795.1.g00020.1.sm.mk, Zpz_sc01801.1.g00040.1.sm.mkhc, Zpz_sc01803.1.g00150.1.sm.mk, Zpz_sc01808.1.g00070.1.sm.mkhc, Zpz_sc01809.1.g00150.1.sm.mk, Zpz_sc01826.1.g00010.1.sm.mkhc, Zpz_sc01827.1.g00090.1.sm.mkhc, Zpz_sc01831.1.g00010.1.am.mk, Zpz_sc01850.1.g00180.1.sm.mk, Zpz_sc01852.1.g00070.1.am.mk, Zpz_sc01859.1.g00080.1.sm.mk, Zpz_sc01865.1.g00020.1.am.mk, Zpz_sc01866.1.g00070.1.am.mk, Zpz_sc01870.1.g00080.1.sm.mkhc, Zpz_sc01870.1.g00090.1.sm.mkhc, Zpz_sc01870.1.g00130.1.am.mk, Zpz_sc01871.1.g00050.1.sm.mkhc, Zpz_sc01871.1.g00140.1.am.mk, Zpz_sc01871.1.g00160.1.sm.mkhc, Zpz_sc01879.1.g00150.1.sm.mk, Zpz_sc01882.1.g00050.1.am.mkhc, Zpz_sc01891.1.g00030.1.sm.mk,
Zpz_sc01899.1.g00010.1.am.mk, Zpz_sc01901.1.g00170.1.sm.mkhc, Zpz_sc01902.1.g00050.1.sm.mkhc, Zpz_sc01907.1.g00040.1.am.mk, Zpz_sc01913.1.g00110.1.sm.mkhc, Zpz_sc01913.1.g00120.1.am.mk, Zpz_sc01927.1.g00010.1.am.mk, Zpz_sc01928.1.g00040.1.sm.mkhc, Zpz_sc01931.1.g00040.1.sm.mkhc, Zpz_sc01937.1.g00150.1.sm.mkhc, Zpz_sc01938.1.g00090.1.am.mkhc, Zpz_sc01944.1.g00030.1.sm.mkhc, Zpz_sc01947.1.g00060.1.sm.mkhc, Zpz_sc01948.1.g00080.1.sm.mkhc, Zpz_sc01948.1.g00120.1.am.mk, Zpz_sc01948.1.g00130.1.am.mkhc, Zpz_sc01957.1.g00100.1.sm.mkhc, Zpz_sc01972.1.g00030.1.sm.mk, Zpz_sc01977.1.g00030.1.am.mk, Zpz_sc01979.1.g00110.1.sm.mk, Zpz_sc01982.1.g00100.1.am.mk, Zpz_sc02010.1.g00100.1.sm.mkhc, Zpz_sc02013.1.g00160.1.am.mkhc, Zpz_sc02026.1.g00130.1.sm.mkhc, Zpz_sc02035.1.g00020.1.am.mk,
Zpz_sc02036.1.g00080.1.sm.mkhc, Zpz_sc02038.1.g00010.1.am.mk, Zpz_sc02044.1.g00110.1.sm.mk, Zpz_sc02054.1.g00040.1.am.mkhc, Zpz_sc02059.1.g00100.1.am.mk, Zpz_sc02069.1.g00140.1.am.mkhc, Zpz_sc02088.1.g00100.1.sm.mkhc, Zpz_sc02091.1.g00010.1.sm.mkhc, Zpz_sc02091.1.g00020.1.am.mk, Zpz_sc02092.1.g00170.1.sm.mkhc, Zpz_sc02108.1.g00030.1.am.mk, Zpz_sc02126.1.g00050.1.sm.mkhc, Zpz_sc02133.1.g00140.1.am.mkhc, Zpz_sc02137.1.g00040.1.sm.mkhc, Zpz_sc02141.1.g00020.1.sm.mk, Zpz_sc02146.1.g00020.1.sm.mkhc, Zpz_sc02155.1.g00020.1.sm.mkhc, Zpz_sc02156.1.g00040.1.am.mk, Zpz_sc02168.1.g00010.1.am.mk, Zpz_sc02168.1.g00020.1.am.mk, Zpz_sc02181.1.g00100.1.sm.mkhc, Zpz_sc02195.1.g00010.1.am.mk, Zpz_sc02199.1.g00030.1.sm.mkhc, Zpz_sc02202.1.g00040.1.sm.mkhc, Zpz_sc02204.1.g00110.1.sm.mkhc,
Zpz_sc02222.1.g00090.1.sm.mkhc, Zpz_sc02227.1.g00020.1.sm.mkhc, Zpz_sc02227.1.g00030.1.sm.mkhc, Zpz_sc02228.1.g00050.1.am.mkhc, Zpz_sc02241.1.g00040.1.sm.mk, Zpz_sc02245.1.g00020.1.sm.mk, Zpz_sc02247.1.g00060.1.am.mk, Zpz_sc02256.1.g00030.1.sm.mkhc, Zpz_sc02258.1.g00100.1.sm.mkhc, Zpz_sc02273.1.g00060.1.am.mk, Zpz_sc02275.1.g00090.1.sm.mkhc, Zpz_sc02275.1.g00120.1.sm.mk, Zpz_sc02278.1.g00080.1.am.mk, Zpz_sc02290.1.g00060.1.am.mk, Zpz_sc02296.1.g00040.1.am.mk, Zpz_sc02301.1.g00020.1.sm.mkhc, Zpz_sc02312.1.g00100.1.am.mk, Zpz_sc02314.1.g00020.1.sm.mkhc, Zpz_sc02319.1.g00110.1.sm.mk, Zpz_sc02319.1.g00120.1.sm.mk, Zpz_sc02339.1.g00100.1.am.mk, Zpz_sc02356.1.g00010.1.sm.mk, Zpz_sc02356.1.g00020.1.am.mk, Zpz_sc02359.1.g00040.1.sm.mk, Zpz_sc02361.1.g00080.1.sm.mk,
Zpz_sc02361.1.g00120.1.sm.mk, Zpz_sc02366.1.g00090.1.sm.mkhc, Zpz_sc02371.1.g00120.1.sm.mkhc, Zpz_sc02373.1.g00030.1.sm.mkhc, Zpz_sc02389.1.g00090.1.sm.mkhc, Zpz_sc02398.1.g00010.1.am.mk, Zpz_sc02400.1.g00080.1.sm.mk, Zpz_sc02400.1.g00090.1.sm.mk, Zpz_sc02429.1.g00050.1.am.mk, Zpz_sc02438.1.g00020.1.sm.mk, Zpz_sc02448.1.g00060.1.am.mk, Zpz_sc02453.1.g00060.1.sm.mk, Zpz_sc02463.1.g00140.1.sm.mk, Zpz_sc02463.1.g00150.1.sm.mkhc, Zpz_sc02465.1.g00040.1.am.mk, Zpz_sc02473.1.g00060.1.am.mk, Zpz_sc02481.1.g00120.1.sm.mk, Zpz_sc02513.1.g00090.1.sm.mkhc, Zpz_sc02529.1.g00030.1.am.mk, Zpz_sc02540.1.g00040.1.am.mk, Zpz_sc02540.1.g00060.1.sm.mkhc, Zpz_sc02547.1.g00040.1.sm.mk, Zpz_sc02557.1.g00020.1.sm.mkhc, Zpz_sc02561.1.g00050.1.sm.mk, Zpz_sc02561.1.g00070.1.sm.mkhc,
Zpz_sc02563.1.g00110.1.am.mk, Zpz_sc02563.1.g00120.1.am.mk, Zpz_sc02572.1.g00100.1.sm.mkhc, Zpz_sc02581.1.g00090.1.am.mk, Zpz_sc02588.1.g00020.1.sm.mkhc, Zpz_sc02600.1.g00070.1.sm.mk, Zpz_sc02604.1.g00070.1.am.mk, Zpz_sc02611.1.g00010.1.am.mk, Zpz_sc02614.1.g00050.1.sm.mkhc, Zpz_sc02620.1.g00020.1.sm.mkhc, Zpz_sc02620.1.g00030.1.sm.mkhc, Zpz_sc02651.1.g00050.1.sm.mkhc, Zpz_sc02651.1.g00060.1.am.mk, Zpz_sc02655.1.g00030.1.am.mkhc, Zpz_sc02670.1.g00040.1.sm.mkhc, Zpz_sc02670.1.g00050.1.sm.mkhc, Zpz_sc02681.1.g00070.1.sm.mkhc, Zpz_sc02690.1.g00100.1.sm.mkhc, Zpz_sc02705.1.g00110.1.sm.mk, Zpz_sc02713.1.g00030.1.sm.mkhc, Zpz_sc02713.1.g00040.1.am.mk, Zpz_sc02724.1.g00060.1.sm.mkhc, Zpz_sc02733.1.g00040.1.sm.mk, Zpz_sc02735.1.g00030.1.sm.mk, Zpz_sc02735.1.g00050.1.am.mkhc,
Zpz_sc02758.1.g00040.1.sm.mkhc, Zpz_sc02794.1.g00030.1.sm.mk, Zpz_sc02813.1.g00090.1.sm.mkhc, Zpz_sc02822.1.g00020.1.sm.mk, Zpz_sc02833.1.g00050.1.sm.mkhc, Zpz_sc02851.1.g00070.1.am.mk, Zpz_sc02852.1.g00010.1.sm.mkhc, Zpz_sc02865.1.g00080.1.sm.mkhc, Zpz_sc02874.1.g00080.1.am.mk, Zpz_sc02880.1.g00020.1.am.mk, Zpz_sc02904.1.g00060.1.es.mkhc, Zpz_sc02914.1.g00050.1.am.mkhc, Zpz_sc02916.1.g00020.1.am.mk, Zpz_sc02931.1.g00030.1.sm.mk, Zpz_sc02953.1.g00040.1.sm.mkhc, Zpz_sc02972.1.g00020.1.sm.mkhc, Zpz_sc02978.1.g00070.1.am.mk, Zpz_sc02978.1.g00080.1.am.mkhc, Zpz_sc02987.1.g00030.1.am.mk, Zpz_sc02987.1.g00040.1.sm.mk, Zpz_sc02998.1.g00030.1.am.mk, Zpz_sc02998.1.g00040.1.am.mk, Zpz_sc03013.1.g00040.1.sm.mkhc, Zpz_sc03016.1.g00040.1.am.mk, Zpz_sc03018.1.g00130.1.sm.mk,
Zpz_sc03018.1.g00140.1.sm.mk, Zpz_sc03021.1.g00070.1.am.mk, Zpz_sc03024.1.g00030.1.sm.mk, Zpz_sc03024.1.g00060.1.am.mk, Zpz_sc03030.1.g00050.1.sm.mkhc, Zpz_sc03057.1.g00020.1.sm.mkhc, Zpz_sc03074.1.g00090.1.sm.mkhc, Zpz_sc03080.1.g00090.1.am.mk, Zpz_sc03080.1.g00100.1.am.mk, Zpz_sc03080.1.g00120.1.sm.mkhc, Zpz_sc03098.1.g00050.1.am.mkhc, Zpz_sc03112.1.g00010.1.am.mk, Zpz_sc03118.1.g00050.1.sm.mk, Zpz_sc03142.1.g00030.1.am.mk, Zpz_sc03148.1.g00040.1.am.mk, Zpz_sc03149.1.g00010.1.sm.mk, Zpz_sc03150.1.g00080.1.am.mk, Zpz_sc03151.1.g00020.1.sm.mkhc, Zpz_sc03155.1.g00020.1.sm.mk, Zpz_sc03157.1.g00010.1.am.mk, Zpz_sc03178.1.g00070.1.am.mkhc, Zpz_sc03187.1.g00020.1.sm.mkhc, Zpz_sc03188.1.g00020.1.sm.mkhc, Zpz_sc03196.1.g00050.1.sm.mkhc, Zpz_sc03211.1.g00030.1.am.mk,
Zpz_sc03217.1.g00010.1.am.mk, Zpz_sc03217.1.g00020.1.am.mk, Zpz_sc03229.1.g00070.1.sm.mkhc, Zpz_sc03229.1.g00080.1.am.mkhc, Zpz_sc03229.1.g00090.1.sm.mk, Zpz_sc03231.1.g00060.1.sm.mkhc, Zpz_sc03243.1.g00030.1.am.mkhc, Zpz_sc03260.1.g00030.1.am.mkhc, Zpz_sc03269.1.g00040.1.am.mk, Zpz_sc03283.1.g00020.1.sm.mkhc, Zpz_sc03284.1.g00010.1.sm.mk, Zpz_sc03286.1.g00070.1.sm.mkhc, Zpz_sc03305.1.g00040.1.sm.mkhc, Zpz_sc03306.1.g00060.1.sm.mkhc, Zpz_sc03306.1.g00070.1.am.mk, Zpz_sc03315.1.g00070.1.am.mk, Zpz_sc03337.1.g00060.1.sm.mkhc, Zpz_sc03364.1.g00010.1.sm.mkhc, Zpz_sc03373.1.g00070.1.sm.mk, Zpz_sc03381.1.g00010.1.sm.mk, Zpz_sc03391.1.g00040.1.sm.mk, Zpz_sc03404.1.g00020.1.am.mk, Zpz_sc03407.1.g00060.1.sm.mk, Zpz_sc03412.1.g00010.1.am.mk, Zpz_sc03448.1.g00020.1.sm.mkhc,
Zpz_sc03463.1.g00060.1.am.mk, Zpz_sc03479.1.g00030.1.am.mk, Zpz_sc03480.1.g00040.1.sm.mkhc, Zpz_sc03500.1.g00030.1.sm.mkhc, Zpz_sc03509.1.g00040.1.am.mk, Zpz_sc03521.1.g00020.1.sm.mkhc, Zpz_sc03525.1.g00040.1.am.mk, Zpz_sc03546.1.g00010.1.sm.mkhc, Zpz_sc03555.1.g00080.1.sm.mk, Zpz_sc03585.1.g00020.1.sm.mkhc, Zpz_sc03590.1.g00060.1.sm.mkhc, Zpz_sc03612.1.g00060.1.sm.mkhc, Zpz_sc03628.1.g00040.1.am.mk, Zpz_sc03644.1.g00020.1.sm.mk, Zpz_sc03644.1.g00030.1.am.mk, Zpz_sc03649.1.g00030.1.am.mk, Zpz_sc03657.1.g00010.1.sm.mkhc, Zpz_sc03671.1.g00020.1.am.mk, Zpz_sc03678.1.g00050.1.sm.mkhc, Zpz_sc03719.1.g00020.1.am.mk, Zpz_sc03745.1.g00010.1.am.mkhc, Zpz_sc03745.1.g00040.1.am.mk, Zpz_sc03769.1.g00050.1.sm.mk, Zpz_sc03777.1.g00010.1.sm.mk, Zpz_sc03779.1.g00040.1.sm.mkhc
